Organism: Salvia bowleyana
Source: MapMan bin assignment (PLAZA 5.0)

P-aminobenzoate biosynthesis (4):
SalBow5G5577, SalBow4G1582, SalBow5G2521, SalBow7G4424

Pterin biosynthesis (7):
SalBow3G1870, SalBow8G2020, SalBow8G5193, SalBow8G3034, SalBow7G3037, SalBow6G2435, SalBow8G1203

Bifunctional dihydropterin diphosphokinase and dihydropteroate synthase (1):
SalBow2G3373

Dihydrofolate synthetase (1):
SalBow2G0671

Dihydrofolate reductase (2):
SalBow8G2750, SalBow8G4623

Folyl-polyglutamate synthetase (3):
SalBow6G0774, SalBow6G0138, SalBow6G3532

(THF) interconversions (12):
SalBow1G0616, SalBow1G7670, SalBow1G8177, SalBow1G8280, SalBow2G1323, SalBow2G2882, SalBow3G3990, SalBow3G4227, SalBow3G4521, SalBow5G1630, SalBow6G1509, SalBow7G0432

Gamma-glutamyl hydrolase (3):
SalBow7G2473, SalBow7G4576, SalBow7G3364

Deformylase (1):
SalBow6G6274

MapMan bin: Coenzyme metabolism > tetrahydrofolate metabolism
Identifier: 7.5
Parent bin: Coenzyme metabolism
Child terms with annotated genes: Coenzyme metabolism > tetrahydrofolate metabolism > p-aminobenzoate biosynthesis (4); Coenzyme metabolism > tetrahydrofolate metabolism > pterin biosynthesis (7); Coenzyme metabolism > tetrahydrofolate metabolism > bifunctional dihydropterin diphosphokinase and dihydropteroate synthase (1); Coenzyme metabolism > tetrahydrofolate metabolism > dihydrofolate synthetase (1); Coenzyme metabolism > tetrahydrofolate metabolism > dihydrofolate reductase (2); Coenzyme metabolism > tetrahydrofolate metabolism > folyl-polyglutamate synthetase (3); Coenzyme metabolism > tetrahydrofolate metabolism > tetrahydrofolate (THF) interconversions (12); Coenzyme metabolism > tetrahydrofolate metabolism > gamma-glutamyl hydrolase (GGH) (3); Coenzyme metabolism > tetrahydrofolate metabolism > tetrahydrofolate deformylase (PURU) (1)
